NAD metabolism in Prevotella timonensis 4401737
Subsystem of AGORA2 Prevotella timonensis 4401737, a genome-scale metabolic model of Prevotella timonensis 4401737, version 2.01. It holds 16 reactions and 14 genes.
Reactions are grouped by the subsystem they have in other AGORA2 strains.

- L-aspartate + Water + O2 => Hydrogen peroxide + Ammonium + Oxaloacetate in the cytoplasm. L-aspartate oxidase (EC 1.4.3.16), encoded by g.207241.CDS.1222.
- L-aspartate + O2 => Hydrogen peroxide + proton + Iminoaspartate in the cytoplasm. L-aspartate oxidase (EC 1.4.3.16), encoded by g.207241.CDS.1222.
- Dihydroxyacetone phosphate + Iminoaspartate => 2 Water + hydrogenphosphate + quinolinate(2-) in the cytoplasm. quinolinate synthase (EC 4.1.99.-), encoded by g.207241.CDS.1560.
- 2 proton + 5-Phospho-alpha-D-ribose 1-diphosphate + quinolinate(2-) => Carbon dioxide + Nicotinate D-ribonucleotide + Diphosphate in the cytoplasm. Nicotinate-Nucleotide Diphosphorylase (Carboxylating) (EC 2.4.2.19), encoded by g.207241.CDS.1667 or g.207241.CDS.1561.
- ATP + proton + Nicotinate D-ribonucleotide => Deamino-NAD+ + Diphosphate in the cytoplasm. Nicotinate-Nucleotide Adenylyltransferase (EC 2.7.7.1, 2.7.7.18), encoded by g.207241.CDS.1259 or g.207241.CDS.1259.
- ATP + Deamino-NAD+ + Ammonium => AMP + proton + Nicotinamide adenine dinucleotide + Diphosphate in the cytoplasm. NAD synthase (nh3) (EC 6.3.1.5, 6.3.5.1), encoded by g.207241.CDS.2513.
- ATP + Deamino-NAD+ + L-glutamine + Water => AMP + L-glutamate + proton + Nicotinamide adenine dinucleotide + Diphosphate in the cytoplasm. NAD Synthase (Glutamine-Hydrolysing) (EC 6.3.5.1), encoded by g.207241.CDS.2513.
- 5,6-Dimethylbenzimidazole + Nicotinate D-ribonucleotide => N1-(5-Phospho-alpha-D-ribosyl)-5,6-dimethylbenzimidazole + proton + Nicotinate in the cytoplasm. Nicotinate-nucleotide dimethylbenzimidazole phosphoribosyltransferase (EC 2.4.2.21), no gene assigned.
- proton + Nicotinate + 5-Phospho-alpha-D-ribose 1-diphosphate => Nicotinate D-ribonucleotide + Diphosphate in the cytoplasm. NAPRTase (EC 2.4.2.11), encoded by g.207241.CDS.1737.
- Water + Nicotinate D-ribonucleotide => Nicotinate D-ribonucleoside + hydrogenphosphate in the cytoplasm. Nicotinate D-Ribonucleotide Phosphohydrolase (EC 3.1.3.-, 3.1.3.5), encoded by g.207241.CDS.779 or g.207241.CDS.629 or g.207241.CDS.394.
- proton + Nicotinate + alpha-D-Ribose 1-phosphate <=> Nicotinate D-ribonucleoside + hydrogenphosphate in the cytoplasm. nucleotide phosphatase (EC 2.4.2.1), encoded by g.207241.CDS.564 or g.207241.CDS.198.
- ATP + Nicotinamide adenine dinucleotide => ADP + proton + Nicotinamide adenine dinucleotide phosphate in the cytoplasm. NAD Kinase (EC 2.7.1.23), encoded by g.207241.CDS.1199.
- dTTP + Nicotinamide adenine dinucleotide => dTDP + proton + Nicotinamide adenine dinucleotide phosphate in the cytoplasm. NAD kinase (dTTP) (EC 2.7.1.23), encoded by g.207241.CDS.1199.
- ATP + proton + NMN => Nicotinamide adenine dinucleotide + Diphosphate in the cytoplasm. nicotinamide-nucleotide adenylyltransferase (EC 2.7.7.1, 2.7.7.18), encoded by g.207241.CDS.1259.
- ADP + proton + NMN => ATP + N-Ribosylnicotinamide in the cytoplasm. NMN phosphatase (EC 3.1.3.2), encoded by g.207241.CDS.1441.
- hydrogenphosphate + N-Ribosylnicotinamide <=> proton + Nicotinamide + alpha-D-Ribose 1-phosphate in the cytoplasm. Purine-Nucleoside Phosphorylase (EC 2.4.2.-, 2.4.2.1), encoded by g.207241.CDS.564 or g.207241.CDS.198.

Genes: g.207241.CDS.1222, g.207241.CDS.1199, g.207241.CDS.2513, g.207241.CDS.1737, g.207241.CDS.1259, g.207241.CDS.1441, g.207241.CDS.1667, g.207241.CDS.1561, g.207241.CDS.564, g.207241.CDS.198, g.207241.CDS.779, g.207241.CDS.629, g.207241.CDS.394, g.207241.CDS.1560